Cell cycle - Caulobacter - Sinorhizobium meliloti GR4
KEGG pathway smeg04112
Organism: Sinorhizobium meliloti GR4 (Prokaryotes > Bacteria > Alphaproteobacteria > Sinorhizobium)
Genes are placed on KEGG's reference pathway by orthology. The organism may not use every step.
Class: Cellular Processes > Cell growth and death

Cell cycle progression of Caulobacter crescentus is implemented by an elaborate transcriptional regulatory network. During the life cycle, Caulobacter divides asymmetrically producing two distinct cell types with specialized development programs. The sessile stalked cell immediately initiates a new round of division cycle, whereas the motile swarmer cell remains in the G1 phase for a defined interval before differentiating into the stalked cell and entering into the S phase. The division process is centered around three master regulator proteins, DnaA, GcrA, and CtrA. DnaA and GcrA together drive the synthesis of proteins needed to complete DNA replication. CtrA controls the transcription of a diverse group of genes, which are required for essential morphological, metabolic, and cell cycle events.

Interactions and regulation (reference wiring, genes placed by orthology)
* Key: -> activation, -| inhibition, => induced expression, =| repressed expression, --- binding, -+- dissociation, ..> indirect effect, -/- lost interaction, ... state change.
* C770_GR4Chr1031 [pleC]/C770_GR4Chr1936 [pleC] -> C770_GR4Chr1310 [pleD] (phosphorylation)
* C770_GR4Chr1031 [pleC]/C770_GR4Chr1936 [pleC] -| C770_GR4Chr1309 [divK] (dephosphorylation)
* C770_GR4Chr1031 [pleC]/C770_GR4Chr1936 [pleC] --- C770_GR4Chr1005 [divJ]
* C770_GR4Chr1309 [divK] -| C770_GR4Chr1853 [cckA]
* C770_GR4Chr1853 [cckA] -> C770_GR4Chr2844 [chpT] (phosphorylation)
* C770_GR4Chr2844 [chpT] -> C770_GR4Chr2842 [ctrA] (phosphorylation)
* C770_GR4Chr2844 [chpT] -| C770_GR4Chr2764 [cpdR]/C770_GR4Chr2953 [cpdR] (phosphorylation)
* C770_GR4Chr2842 [ctrA] => C770_GR4Chr1309 [divK]; C770_GR4Chr2226 [ftsQ]; C770_GR4Chr2103 [ftsZ]/C770_GR4Chr2224 [ftsZ]; C770_GR4Chr2225 [ftsA]; C770_GR4Chr2233 [ftsW]; C770_GR4Chr2232 [murG]; C770_GR4Chr0926 [ccrM]; C770_GR4Chr0144 [flp]/C770_GR4Chr2732 [flp]/C770_GR4pC0518 [flp]; C770_GR4Chr1310 [pleD]
* C770_GR4Chr1005 [divJ] -> C770_GR4Chr1309 [divK]; C770_GR4Chr1310 [pleD] (phosphorylation)
* C770_GR4Chr0377 [dnaA] => C770_GR4Chr1141 [dnaB]
* C770_GR4Chr1270 [lon] -| C770_GR4Chr0926 [ccrM]
* the complex of C770_GR4Chr1268 [clpP]/C770_GR4Chr2486 [clpP]/C770_GR4Chr3312 [clpP] + C770_GR4Chr1269 [clpX] -| C770_GR4Chr2842 [ctrA]
* the complex of C770_GR4Chr1268 [clpP]/C770_GR4Chr2486 [clpP]/C770_GR4Chr3312 [clpP] + C770_GR4Chr1269 [clpX] -| C770_GR4Chr2764 [cpdR]/C770_GR4Chr2953 [cpdR]

Genes
* C770_GR4Chr1270: ATP-dependent protease La [K01338; EC 3.4.21.53]
* C770_GR4Chr1268: ATP-dependent Clp protease, proteolytic subunit ClpP [K01358; EC 3.4.21.92]
* C770_GR4Chr2486: Protease subunit of ATP-dependent Clp protease [K01358; EC 3.4.21.92]
* C770_GR4Chr3312: Protease subunit of ATP-dependent Clp protease [K01358; EC 3.4.21.92]
* C770_GR4Chr0377: chromosomal replication initiator protein DnaA [K02313]
* C770_GR4Chr1141: replicative DNA helicase [K02314; EC 5.6.2.3]
* C770_GR4Chr1310: diguanylate cyclase (GGDEF) domain protein [K02488; EC 2.7.7.65]
* C770_GR4Chr2232: undecaprenyldiphospho-muramoylpentapeptide beta-N-acetylglucosaminyltransferase [K02563; EC 2.4.1.227]
* C770_GR4Chr0144: Flp pilus assembly protein, pilin Flp [K02651]
* C770_GR4Chr2732: Flp pilus assembly protein, pilin Flp [K02651]
* C770_GR4pC0518: Flp pilus assembly protein, pilin Flp [K02651]
* C770_GR4Chr2103: cell division protein FtsZ [K03531]
* C770_GR4Chr2224: cell division protein FtsZ [K03531]
* C770_GR4Chr1269: endopeptidase Clp ATP-binding regulatory subunit (clpX) [K03544]
* C770_GR4Chr2233: cell division protein FtsW [K03588; EC 2.4.99.28]
* C770_GR4Chr2226: Cell division septal protein [K03589]
* C770_GR4Chr2225: cell division protein FtsA [K03590]
* C770_GR4Chr1031: PAS domain S-box [K07716; EC 2.7.13.3]
* C770_GR4Chr1936: Signal transduction histidine kinase [K07716; EC 2.7.13.3]
* C770_GR4Chr1005: Signal transduction histidine kinase [K11357; EC 2.7.13.3]
* C770_GR4Chr1309: CheY-like receiver [K11443]
* C770_GR4Chr1519: putative membrane-associated Zn-dependent proteases 1 [K11749; EC 3.4.24.-]
* C770_GR4Chr0926: DNA modification methylase [K13581; EC 2.1.1.72]
* C770_GR4Chr2842: Response regulators consisting of a CheY-like receiver domain and a winged-helix DNA-binding domain protein [K13584]
* C770_GR4Chr1853: PAS domain S-box [K13587; EC 2.7.13.3]
* C770_GR4Chr2844: hypothetical protein [K13588]
* C770_GR4Chr2764: Response regulator containing CheY-like receiver, AAA-type ATPase, and DNA-binding domains [K13589]
* C770_GR4Chr2953: Response regulator containing CheY-like receiver, AAA-type ATPase, and DNA-binding domains [K13589]
